Asparagine biosynthesis in Poseidonibacter parvus LPB0137

Genome GCF_001956695.1 (Campylobacterota); 1 of 2 orthologous groups present.

- AsnB, Asparagine synthetase B (glutamine-hydrolyzing) (COG0367; EC 6.3.5.4): LPB137_RS00300 (WP_076082823.1, 596 aa)
  L-aspartate + L-glutamine + ATP + H2O = L-asparagine + L-glutamate + AMP + diphosphate + H(+)
Not found in this genome: AsnA (COG2502)
